A KEGG organism pathway
Organism: Aspergillus clavatus (Eukaryotes > Fungi > Ascomycetes > Eurotiomycetes)
Projected from a reference pathway through KEGG orthologs, so not all of it need apply to this organism.

[Reaction sequence 1]
1) D-Galacturonate => L-Galactonate. L-Galactonate + NADP+ <=> D-Galacturonate + NADPH + H+ (R07676, EC 1.1.1.365, 1.1.1.-). Catalysed by D-galacturonate reductase: ACLA_039790; D-galacturonate reductase: ACLA_069240. Alternatively: L-Galactonate + NAD+ <=> D-Galacturonate + NADH + H+ (R10565, EC 1.1.1.-). Catalysed by D-galacturonate reductase: ACLA_039790.
2) L-Galactonate => 2-Dehydro-3-deoxy-L-galactonate. L-Galactonate <=> 2-Dehydro-3-deoxy-L-galactonate + H2O (R10532, EC 4.2.1.146). Catalysed by L-galactonate dehydratase: ACLA_068890.
3) 2-Dehydro-3-deoxy-L-galactonate => L-Glyceraldehyde. 2-Dehydro-3-deoxy-L-galactonate <=> Pyruvate + L-Glyceraldehyde (R10550, EC 4.1.2.54). Catalysed by L-threo-3-deoxy-hexylosonate aldolase: ACLA_039780.
4) L-Glyceraldehyde => Glycerol. L-Glyceraldehyde + NADPH + H+ <=> Glycerol + NADP+ (R10563, EC 1.1.1.372). Catalysed by L-glyceraldehyde reductase: ACLA_083990.

[Reaction sequence 2 (genes listed for only part of it)]
1) Pectin => Pectate. Reaction R02362. No gene is listed for this step.
2) Pectate => Digalacturonate. Pectate + H2O <=> Digalacturonate + Pectate (R02360, EC 3.2.1.15). Catalysed by polygalacturonase: ACLA_052860.
3) Digalacturonate => D-Galacturonate. Digalacturonate + H2O <=> 2 D-Galacturonate (R07413, EC 3.2.1.67). Catalysed by galacturan 1,4-alpha-galacturonidase: ACLA_043100.

[Further reactions]
- UDP-glucose <=> UDP-glucuronate. UDP-glucose + H2O + 2 NAD+ <=> UDP-glucuronate + 2 NADH + 2 H+ (R00286, EC 1.1.1.22). Catalysed by UDPglucose 6-dehydrogenase: ACLA_044720.
- D-Glucuronate <=> L-Gulonate. L-Gulonate + NADP+ <=> D-Glucuronate + NADPH + H+ (R01481, EC 1.1.1.2). Catalysed by alcohol dehydrogenase (NADP+): ACLA_025770, ACLA_039770, ACLA_043600, ACLA_065540.
- L-Xylulose <=> Xylitol. Xylitol + NADP+ <=> L-Xylulose + NADPH + H+ (R01904, EC 1.1.1.10). Catalysed by L-xylulose reductase: ACLA_025430.
- Xylitol <=> D-Xylulose. Xylitol + NAD+ <=> D-Xylulose + NADH + H+ (R01896, EC 1.1.1.14, 1.1.1.9). Catalysed by L-iditol 2-dehydrogenase: ACLA_021030; D-xylulose reductase: ACLA_065000.
- D-Xylulose <=> D-Xylulose 5-phosphate. ATP + D-Xylulose <=> ADP + D-Xylulose 5-phosphate (R01639, EC 2.7.1.17). Catalysed by xylulokinase: ACLA_012890.
- D-Glucose 1-phosphate => UDP-glucose. UTP + D-Glucose 1-phosphate <=> Diphosphate + UDP-glucose (R00289, EC 2.7.7.9). Catalysed by UTP--glucose-1-phosphate uridylyltransferase: ACLA_065720.
- Xylitol <=> D-Xylose. Xylitol + NADP+ <=> D-Xylose + NADPH + H+ (R01431, EC 1.1.1.307, 1.1.1.431). Catalysed by D-xylose reductase: ACLA_029850; D-xylose/L-arabinose reductase (NADPH): ACLA_087030.
- D-Xylonate <=> 2-Dehydro-3-deoxy-D-xylonate. D-Xylonate <=> 2-Dehydro-3-deoxy-D-xylonate + H2O (R02429, EC 4.2.1.82). Catalysed by xylonate dehydratase: ACLA_075250.
- D-Xylose => Xylitol. Xylitol + NAD+ <=> D-Xylose + NADH + H+ (R09477, EC 1.1.1.307, 1.1.1.430). Catalysed by D-xylose reductase: ACLA_029850.
- Pectate => D-Galacturonate. Pectate + H2O <=> D-Galacturonate + Pectate (R01982, EC 3.2.1.15, 3.2.1.67). Catalysed by polygalacturonase: ACLA_052860; galacturan 1,4-alpha-galacturonidase: ACLA_043100.
- Pectate => 4-(4-Deoxy-alpha-D-gluc-4-enuronosyl)-D-galacturonate. Pectate <=> 4-(4-Deoxy-alpha-D-gluc-4-enuronosyl)-D-galacturonate + Pectate (R02361, EC 4.2.2.2). Catalysed by pectate lyase: ACLA_059210.
- 2-Dehydro-3-deoxy-D-gluconate <=> (4S)-4,6-Dihydroxy-2,5-dioxohexanoate. 2-Dehydro-3-deoxy-D-gluconate + NAD+ <=> (4S)-4,6-Dihydroxy-2,5-dioxohexanoate + NADH + H+ (R01542, EC 1.1.1.127). Catalysed by 2-dehydro-3-deoxy-D-gluconate 5-dehydrogenase: ACLA_021060.
- D-Ribulose 5-phosphate <=> D-Xylulose 5-phosphate (R01529, EC 5.1.3.1). Catalysed by ribulose-phosphate 3-epimerase: ACLA_074170.
- D-Ribulose <=> D-Ribulose 5-phosphate. ATP + D-Ribulose <=> ADP + D-Ribulose 5-phosphate (R01526, EC 2.7.1.47). Catalysed by D-ribulokinase: ACLA_053670.
- L-Arabitol <=> L-Arabinose. L-Arabitol + NADP+ <=> L-Arabinose + NADPH + H+ (R01759, EC 1.1.1.-). Catalysed by D-xylose/L-arabinose reductase (NADPH): ACLA_087030.
- L-Arabitol <=> L-Xylulose. L-Arabitol + NAD+ <=> L-Xylulose + NADH + H+ (R01903, EC 1.1.1.12). Catalysed by L-arabinitol 4-dehydrogenase: ACLA_019290.
- D-Arabitol <=> D-Xylulose. D-Arabitol + NADP+ <=> D-Xylulose + NADPH + H+ (R07143, EC 1.1.1.287). Catalysed by D-arabinitol dehydrogenase (NADP+): ACLA_030040.
- D-Arabitol <=> D-Ribulose. D-Arabitol + NADP+ <=> D-Ribulose + NADPH + H+ (R07144, EC 1.1.1.287). Catalysed by D-arabinitol dehydrogenase (NADP+): ACLA_030040.

Name of this pathway: Pentose and glucuronate interconversions - Aspergillus clavatus
KEGG pathway act00040
Class: Metabolism > Carbohydrate metabolism

[Modules complete in this genome]
- Galacturonate degradation, fungi, galacturonate => glycerol (M00630)
